Galactose metabolism in Halovibrio variabilis

Class: Carbohydrate metabolism. Proteins placed by automatic annotation (unreviewed entries).

Member: UDP-glucose 4-epimerase (EC 5.1.3.2). Genes: HVA01_32430 (A0A511USM6)
  UDP-alpha-D-glucose = UDP-alpha-D-galactose [RHEA:22168]
